Organism: Citrus clementina
Source: MapMan bin assignment (PLAZA 5.0)

Genes assigned to this bin (6):
- LOC18041887 (ribonuclease 1)
- LOC18052529 (ribonuclease 2)
- LOC18037865 (extracellular ribonuclease LE)
- LOC18043507 (ribonuclease 3)
- LOC18041069 (ribonuclease 1)
- LOC18044038 (extracellular ribonuclease LE)

MapMan bin: RNA processing > RNA modification > tRNA-derived fragment biogenesis > T2-type RNase (RNS)
Identifier: 16.5.11.1
Parent bin: RNA processing > RNA modification > tRNA-derived fragment biogenesis
